A KEGG organism pathway
Organism: Brasilonema sennae (Prokaryotes > Bacteria > Cyanobacteriota > Brasilonema)
Projected from a reference pathway through KEGG orthologs, so not all of it need apply to this organism.
Only part of this genome's gene assignments is listed here.

## Reaction sequence 1 (genes listed for only part of it)
1) D-Glucose 1-phosphate => dTDP-glucose. Reaction R02328.
2) dTDP-glucose => dTDP-4-oxo-6-deoxy-D-glucose. dTDP-glucose <=> dTDP-4-oxo-6-deoxy-D-glucose + H2O (R06513, EC 4.2.1.46). Catalysed by dTDP-glucose 4,6-dehydratase: rfbB (DP114_05170), rfbB (DP114_16640).
3) dTDP-4-oxo-6-deoxy-D-glucose <=> dTDP-4-dehydro-beta-L-rhamnose (R06514, EC 5.1.3.13). Catalysed by dTDP-4-dehydrorhamnose 3,5-epimerase: rfbC (DP114_09075), rfbC (DP114_16650).
4) dTDP-4-dehydro-beta-L-rhamnose => dTDP-L-rhamnose. Reaction R02777.

This pathway is Streptomycin biosynthesis - Brasilonema sennae.
KEGG pathway bsen00521
Class: Metabolism > Biosynthesis of other secondary metabolites

Streptomycin is an aminocyclitol-aminoglycoside antibiotic produced by Streptomyces griseus. Streptomycin consists of aminocyclitol (streptidine), 6-deoxyhexose (streptose), and N-methyl-L-glucosamine moieties, which are formed by independent biosynthetic pathways. All of the moieties are derived from D-glucose. The streptidine moiety is synthesized via myo-inositol, which is then oxidized at C-1 and transaminated to give scyllo-inosamine. After phosphorylation, the compound is transamidinated by arginine. The same procedure is repeated at the C-3 position. The streptose moiety is made from D-glucose via a dTDP-glucose pathway. The exact biosynthetic route for the N-methyl-L-glucosamine moiety is unknown, though the biosynthetic gene cluster have been proposed.

## Modules complete in this genome
  dTDP-L-Rha biosynthesis, Glc-1P => dTDP-L-Rha (M00793)
